Organism: Prosthecochloris vibrioformis. Proteins placed by automatic annotation (unreviewed entries).

Sub-pathway: protein N(6)-(lipoyl)lysine from octanoyl-[acyl-carrier-protein]
Step 2 of 2: lipoyl synthase (EC 2.8.1.8). Genes: lipA (FGF68_05325, A0A5C4S130)
  [[Fe-S] cluster scaffold protein carrying a second [4Fe-4S](2+) cluster] + N(6)-octanoyl-L-lysyl-[protein] + 2 oxidized [2Fe-2S]-[ferredoxin] + 2 S-adenosyl-L-methionine + 4 H(+) = [[Fe-S] cluster scaffold protein] + N(6)-[(R)-dihydrolipoyl]-L-lysyl-[protein] + 4 Fe(3+) + 2 hydrogen sulfide + 2 5'-deoxyadenosine + 2 L-methionine + 2 reduced [2Fe-2S]-[ferredoxin] [RHEA:16585]

Pathway: protein lipoylation via endogenous pathway (protein modification) in Prosthecochloris vibrioformis.
